Pathway: Ubiquitin mediated proteolysis - Athalia rosae (coleseed sawfly)
KEGG pathway aroa04120
Organism: Athalia rosae (coleseed sawfly) (Eukaryotes > Animals > Insects > Hymenoptera)
Genes are placed on KEGG's reference pathway by orthology. The organism may not use every step.
Class: Genetic Information Processing > Folding, sorting and degradation

Protein ubiquitination plays an important role in eukaryotic cellular processes. It mainly functions as a signal for 26S proteasome dependent protein degradation. The addition of ubiquitin to proteins being degraded is performed by a reaction cascade consisting of three enzymes, named E1 (ubiquitin activating enzyme), E2 (ubiquitin conjugating enzyme), and E3 (ubiquitin ligase). Each E3 has specificity to its substrate, or proteins to be targeted by ubiquitination. Many E3s are discovered in eukaryotes and they are classified into four types: HECT type, U-box type, single RING-finger type, and multi-subunit RING-finger type. Multi-subunit RING-finger E3s are exemplified by cullin-Rbx E3s and APC/C. They consist of a RING-finger-containing subunit (RBX1 or RBX2) that functions to bind E2s, a scaffold-like cullin molecule, adaptor proteins, and a target recognizing subunit that binds substrates.

Genes
* RpL40 (105691494): ubiquitin-60S ribosomal protein L40 [K02927]
* RpS27A (105687408): ubiquitin-40S ribosomal protein S27a [K02977]
* Uba1 (105693897): ubiquitin-like modifier-activating enzyme 1 [K03178; EC 6.2.1.45]
* Aos1 (105691120): SUMO-activating enzyme subunit 1 [K10684; EC 6.2.1.45]
* Uba2 (105690305): SUMO-activating enzyme subunit 2-B [K10685; EC 6.2.1.45]
* Uba3 (105693228): NEDD8-activating enzyme E1 catalytic subunit [K10686; EC 6.2.1.64]
* Ubc6 (105683720): ubiquitin-conjugating enzyme E2-17 kDa isoform X2 [K10573; EC 2.3.2.23]
* vih (105691505): ubiquitin-conjugating enzyme E2 C [K06688; EC 2.3.2.23]
* eff (105687882): ubiquitin-conjugating enzyme E2-17 kDa [K06689; EC 2.3.2.23]
* Ubc2 (105690677): ubiquitin-conjugating enzyme E2-24 kDa [K20217; EC 2.3.2.23]
* 105692618: NEDD8-conjugating enzyme UBE2F-like [K10687; EC 2.3.2.34]
* Ube2g1 (105684878): ubiquitin-conjugating enzyme E2 G1 [K10575; EC 2.3.2.23]
* Ubc7 (105692525): ubiquitin-conjugating enzyme E2 G2 isoform X1 [K04555; EC 2.3.2.23]
* lwr (105688078): SUMO-conjugating enzyme UBC9-B [K10577]
* 105683542: ubiquitin-conjugating enzyme E2 J1-like [K10578; EC 2.3.2.23]
* 105687171: ubiquitin-conjugating enzyme E2 J2 [K04554; EC 2.3.2.23]
* Ubc4 (105686470): ubiquitin-conjugating enzyme E2-22 kDa isoform X1 [K04649; EC 2.3.2.23]
* Ubc10 (105692284): ubiquitin-conjugating enzyme E2 L3 [K04552; EC 2.3.2.23]
* UbcE2M (105689364): NEDD8-conjugating enzyme Ubc12 [K10579; EC 2.3.2.34]
* 105688073: ubiquitin-conjugating enzyme E2 N [K10580; EC 2.3.2.23]
* 105686320: (E3-independent) E2 ubiquitin-conjugating enzyme isoform X1 [K10581; EC 2.3.2.24]
* 105686009: ubiquitin-conjugating enzyme E2 Q2 [K10582; EC 2.3.2.23]
* 105692846: ubiquitin-conjugating enzyme E2Q-like protein 1 [K10582; EC 2.3.2.23]
* 105684718: ubiquitin-conjugating enzyme E2 R2 [K02207; EC 2.3.2.23]
* 105693821: ubiquitin-conjugating enzyme E2 S [K10583; EC 2.3.2.23]
* 105684105: ubiquitin-conjugating enzyme E2 W isoform X1 [K10688; EC 2.3.2.23, 2.3.2.25]
* Bruce (105686409): baculoviral IAP repeat-containing protein 6 isoform X1 [K10586; EC 2.3.2.23]
* Ube3a (105685602): ubiquitin-protein ligase E3A isoform X1 [K10587; EC 2.3.2.26]
* 105690541: ubiquitin-protein ligase E3B isoform X1 [K10588; EC 2.3.2.26]
* 105690262: ubiquitin-protein ligase E3C [K10589; EC 2.3.2.26]
* Smurf (105691952): E3 ubiquitin-protein ligase SMURF2 [K04678; EC 2.3.2.26]
* Su(dx) (105685490): E3 ubiquitin-protein ligase Su(dx) [K05633; EC 2.3.2.26]
* ctrip (105689642): E3 ubiquitin-protein ligase TRIP12 isoform X2 [K10590; EC 2.3.2.26]
* Nedd4 (105688873): E3 ubiquitin-protein ligase Nedd-4 isoform X1 [K10591; EC 2.3.2.26]
* HUWE1 (105687307): E3 ubiquitin-protein ligase HUWE1 isoform X10 [K10592; EC 2.3.2.26]
* hyd (105686572): E3 ubiquitin-protein ligase UBR5 isoform X2 [K10593; EC 2.3.2.26]
* HERC2 (105684595): E3 ubiquitin-protein ligase HERC2 isoform X1 [K10595; EC 2.3.2.26]
* Herc4 (105684088): probable E3 ubiquitin-protein ligase HERC4 isoform X1 [K10615; EC 2.3.2.26]
* Ube4A (105685458): ubiquitin conjugation factor E4 A [K10596; EC 2.3.2.27]
* Ube4B (105690296): ubiquitin conjugation factor E4 B [K10597; EC 2.3.2.27]
* STUB1 (105693157): E3 ubiquitin-protein ligase CHIP [K09561; EC 2.3.2.27]
* 105690481: RING-type E3 ubiquitin-protein ligase PPIL2 [K10598; EC 5.2.1.8]
* Prp19 (105683411): pre-mRNA-processing factor 19 [K10599; EC 2.3.2.27]
* 105693162: RING finger protein 37 [K10600; EC 2.3.2.27]
* Cbl (105684725): E3 ubiquitin-protein ligase CBL-B isoform X2 [K04707; EC 2.3.2.27]
* park (105692630): E3 ubiquitin-protein ligase parkin [K04556; EC 2.3.2.31]
* 105684505: E3 ubiquitin-protein ligase SIAH1-like [K04506; EC 2.3.2.27]
* 105684808: E3 ubiquitin-protein ligase SIAH1B-like isoform X2 [K04506; EC 2.3.2.27]
* Traf6 (105694090): TNF receptor-associated factor 6 isoform X1 [K03175; EC 2.3.2.27]
* 105686555: E3 ubiquitin-protein ligase COP1-like [K10143; EC 2.3.2.27]
* Rchy1 (105690409): RING finger and CHY zinc finger domain-containing protein 1 isoform X2 [K10144; EC 2.3.2.27]
* Diap2 (105690716): baculoviral IAP repeat-containing protein 7 [K16060]
* 105690719: death-associated inhibitor of apoptosis 1 [K16061]
* Su(var)2-10 (105688960): E3 SUMO-protein ligase PIAS1-like isoform X1 [K04706; EC 2.3.2.-]
* sip3 (105690091): E3 ubiquitin-protein ligase synoviolin A isoform X2 [K10601; EC 2.3.2.27]
* Fancl (105683745): E3 ubiquitin-protein ligase FANCL [K10606; EC 2.3.2.27]
* 105685580: uncharacterized protein LOC105685580 isoform X1 [K10608; EC 2.3.2.27]
* Roc1a (105690838): RING-box protein 1A isoform X1 [K03868; EC 2.3.2.32]
* Cul1 (105685681): cullin-1 [K03347]
* SkpA (105690960): S-phase kinase-associated protein 1 [K03094]
* slmb (105688988): beta-TrCP isoform X1 [K03362]
* Skp2 (105684184): S-phase kinase-associated protein 2 isoform X1 [K03875]
* ago (105686208): F-box/WD repeat-containing protein 7 [K10260]
* Cul2 (105685129): cullin-2 [K03870]
* EloC (105684563): elongin-C isoform X1 [K03872]
* EloB (105683865): elongin-B [K03873]
* Cul3 (105691864): cullin-3-A isoform X1 [K03869]
* Keap1 (105687193): kelch-like ECH-associated protein 1B isoform X1 [K10456]
* RhoBTB (105688470): rho-related BTB domain-containing protein 1 isoform X1 [K07868]
* Cul4 (105683286): cullin-4A [K10609]
* pic (105685617): DNA damage-binding protein 1 [K10610]
* abo (105683256): DET1 homolog isoform X1 [K10571]
* Roc2 (105689620): RING-box protein 2 [K10611]
* Cul5 (105690723): cullin-5 [K10612]
* lmgA (110116779): anaphase-promoting complex subunit 11 [K03358]
* morula (105683052): anaphase-promoting complex subunit 2 [K03349]
* 105687676: protein cortex isoform X5 [K03363]
* fzy (105690689): cell division cycle protein 20 homolog [K03363]
* fzr (105689944): fizzy-related protein homolog [K03364]
* shtd (105693425): anaphase-promoting complex subunit 1 isoform X1 [K03348]
* Cdc27 (105691766): cell division cycle protein 27 homolog [K03350]
* APC4 (105691278): anaphase-promoting complex subunit 4 [K03351]
* ida (105686269): anaphase-promoting complex subunit 5 isoform X2 [K03352]
* Cdc16 (105693223): cell division cycle protein 16 homolog isoform X1 [K03353]
* APC7 (105684868): anaphase-promoting complex subunit 7 [K03354]
* Cdc23 (105692217): cell division cycle protein 23 homolog [K03355]
* APC10 (105693090): anaphase-promoting complex subunit 10 [K03357]
* 105688494: anaphase-promoting complex subunit 13 [K12456]
* 105693856: anaphase-promoting complex subunit 15-like [K25228]
